Non-phosphorylated Entner-Doudoroff pathway in Glutamicibacter arilaitensis Re117

Genome GCF_000197735.1 (Actinomycetota); 6 of 11 orthologous groups present.

- Gdh, Glucose 1-dehydrogenase (COG1063; EC 1.1.1.47): AARI_RS05120 (WP_013348266.1, 350 aa), AARI_RS14980 (WP_013350118.1, 342 aa), AARI_RS16755 (WP_013350430.1, 390 aa), AARI_RS16805 (WP_013350437.1, 353 aa)
  (1) D-glucose + NADP(+) = D-glucono-1,5-lactone + NADPH + H(+). (2) D-glucose + NAD(+) = D-glucono-1,5-lactone + NADH + H(+)
- Gld, Glucose 1-dehydrogenase (COG2303; EC 1.1.5.9): AARI_RS04170 (WP_041648469.1, 521 aa)
  a quinone + D-glucose = D-glucono-1,5-lactone + a quinol
- GntK, Gluconate kinase (COG3265; EC 2.7.1.12): AARI_RS01140 (WP_041648282.1, 159 aa), AARI_RS08530 (WP_013348902.1, 168 aa)
  D-gluconate + ATP = 6-phospho-D-gluconate + ADP + H(+)
- GntF, Gluconate kinase (COG1070; EC 2.7.1.12): AARI_RS01205 (WP_013347561.1, 462 aa), AARI_RS01470 (WP_013347610.1, 475 aa), AARI_RS17945 (WP_013350653.1, 537 aa)
  D-gluconate + ATP = 6-phospho-D-gluconate + ADP + H(+)
- Gad, Gluconate dehydratase (COG4948; EC 4.2.1.39): AARI_RS13100 (WP_013349759.1, 331 aa), AARI_RS16970 (WP_013350471.1, 382 aa), AARI_RS17660 (WP_013350600.1, 373 aa)
  D-gluconate = 2-dehydro-3-deoxy-D-gluconate + H2O
- GarK, Glycerate 2-kinase (COG1929; EC 2.7.1.165): AARI_RS17625 (WP_013350594.1, 392 aa)
  (R)-glycerate + ATP = (2R)-2-phosphoglycerate + ADP + H(+)
Not found in this genome: Gnl (COG3386), CutA (COG1529), CutB (COG1319), CutC (COG2080), GckA (COG2379)
